Organism: secondary endosymbiont of Ctenarytaina eucalypti. Proteins placed by automatic annotation (unreviewed entries).

Sub-pathway: sulfite from sulfate
Step 1 of 3: sulfate adenylyltransferase (EC 2.7.7.4). Genes: cysD (A359_01470, J3TWY0), cysN (A359_01460, J3Z2W4)
  sulfate + ATP + H(+) = adenosine 5'-phosphosulfate + diphosphate [RHEA:18133]
Step 2 of 3: adenylyl-sulfate kinase (EC 2.7.1.25). Genes: cysC (A359_01450, J3YR92)
  adenosine 5'-phosphosulfate + ATP = 3'-phosphoadenylyl sulfate + ADP + H(+) [RHEA:24152]
Step 3 of 3: phosphoadenylyl-sulfate reductase (thioredoxin) (EC 1.8.4.8). Genes: cysH (A359_01490, J3TF00)
  [thioredoxin]-disulfide + sulfite + adenosine 3',5'-bisphosphate + 2 H(+) = [thioredoxin]-dithiol + 3'-phosphoadenylyl sulfate [RHEA:11724]

Sub-pathway: hydrogen sulfide from sulfite (NADPH route)
Step 1 of 1: assimilatory sulfite reductase (NADPH) (EC 1.8.1.2). Genes: cysI (A359_01500, J3YR95), cysJ (A359_01510, J3Z2W9)
  hydrogen sulfide + 3 NADP(+) + 3 H2O = sulfite + 3 NADPH + 4 H(+) [RHEA:13801]

Pathway: hydrogen sulfide biosynthesis (sulfur metabolism) in secondary endosymbiont of Ctenarytaina eucalypti.
